Organism: Vibrio thalassae. Proteins placed by automatic annotation (unreviewed entries).

Sub-pathway: L-tryptophan from chorismate
Step 1 of 5: anthranilate synthase (EC 4.1.3.27). Genes: trpE (VTH8203_01320, A0A240EIA4)
  chorismate + L-glutamine = anthranilate + pyruvate + L-glutamate + H(+) [RHEA:21732]
Step 2 of 5: anthranilate phosphoribosyltransferase (EC 2.4.2.18). Genes: trpGD_2 (VTH8203_01322, A0A240EG87)
  N-(5-phospho-beta-D-ribosyl)anthranilate + diphosphate = 5-phospho-alpha-D-ribose 1-diphosphate + anthranilate [RHEA:11768]
Step 4 of 5: indole-3-glycerol-phosphate synthase (EC 4.1.1.48); phosphoribosylanthranilate isomerase (EC 5.3.1.24). Genes: trpC (VTH8203_01323, A0A240EG92)
  1-(2-carboxyphenylamino)-1-deoxy-D-ribulose 5-phosphate + H(+) = (1S,2R)-1-C-(indol-3-yl)glycerol 3-phosphate + CO2 + H2O [RHEA:23476]
  N-(5-phospho-beta-D-ribosyl)anthranilate = 1-(2-carboxyphenylamino)-1-deoxy-D-ribulose 5-phosphate [RHEA:21540]
Step 5 of 5: tryptophan synthase (EC 4.2.1.20). Genes: trpB_2 (VTH8203_01391, A0A240EGU5), trpB_1 (VTH8203_01324, A0A240EHQ2), trpA (VTH8203_01325, A0A240EIE3)
  (1S,2R)-1-C-(indol-3-yl)glycerol 3-phosphate + L-serine = D-glyceraldehyde 3-phosphate + L-tryptophan + H2O [RHEA:10532]

Pathway: L-tryptophan biosynthesis (amino-acid biosynthesis) in Vibrio thalassae.
